RNA polymerase in Labilithrix luteola DSM 27648

Genome GCF_001263205.1 (Myxococcota); 9 of 16 orthologous groups present.

- RpoA, DNA-directed RNA polymerase, alpha subunit/40 kD subunit (COG0202): AKJ09_RS00845 (WP_146645159.1, 340 aa)
- RpoB, DNA-directed RNA polymerase, beta subunit/140 kD subunit (COG0085): AKJ09_RS02885 (WP_146645648.1, 1377 aa)
- RpoC, DNA-directed RNA polymerase, beta' subunit/160 kD subunit (COG0086): AKJ09_RS02880 (WP_146645647.1, 1423 aa)
- RpoD, DNA-directed RNA polymerase, sigma subunit (sigma70/sigma32) (COG0568): AKJ09_RS04250 (WP_146645894.1, 459 aa), AKJ09_RS07185 (WP_146646447.1, 426 aa), AKJ09_RS18125 (WP_146648457.1, 275 aa), AKJ09_RS25405 (WP_169927851.1, 406 aa), AKJ09_RS29170 (WP_240488623.1, 421 aa), AKJ09_RS38720 (WP_146652862.1, 588 aa), AKJ09_RS44365 (WP_146653901.1, 228 aa), AKJ09_RS45865 (WP_169928438.1, 443 aa), AKJ09_RS52460 (WP_169928716.1, 485 aa)
- RpoE, DNA-directed RNA polymerase specialized sigma subunit, sigma24 family (COG1595): AKJ09_RS00565 (WP_169927138.1, 186 aa), AKJ09_RS01070 (WP_146645255.1, 330 aa), AKJ09_RS01145 (WP_146645287.1, 295 aa), AKJ09_RS01490 (WP_146645382.1, 218 aa), AKJ09_RS02090 (WP_240488372.1, 172 aa), AKJ09_RS02125 (WP_240488373.1, 182 aa), AKJ09_RS02285 (WP_240488374.1, 176 aa), AKJ09_RS02305 (WP_146645534.1, 187 aa), AKJ09_RS02440 (WP_146645561.1, 331 aa), AKJ09_RS02790 (WP_169927200.1, 175 aa), AKJ09_RS02875 (WP_146645646.1, 290 aa), AKJ09_RS03460 (WP_146645750.1, 200 aa), AKJ09_RS03725 (WP_146645798.1, 182 aa), AKJ09_RS04125 (WP_146645871.1, 218 aa), AKJ09_RS04400 (WP_146645923.1, 223 aa), AKJ09_RS04815 (WP_146646001.1, 184 aa), AKJ09_RS05150 (WP_240488394.1, 227 aa), AKJ09_RS06125 (WP_240488404.1, 193 aa), AKJ09_RS06465 (WP_146646306.1, 303 aa), AKJ09_RS06655 (WP_169927317.1, 161 aa), AKJ09_RS06755 (WP_169927319.1, 176 aa), AKJ09_RS06895 (WP_146646392.1, 208 aa), AKJ09_RS06945 (WP_169927327.1, 178 aa), AKJ09_RS06975 (WP_146646406.1, 196 aa), AKJ09_RS07020 (WP_146646415.1, 182 aa), AKJ09_RS07115 (WP_169927333.1, 197 aa), AKJ09_RS07145 (WP_169927336.1, 178 aa), AKJ09_RS07225 (WP_146646455.1, 181 aa), AKJ09_RS07285 (WP_146646466.1, 216 aa), AKJ09_RS07340 (WP_146646477.1, 204 aa), AKJ09_RS07370 (WP_146646482.1, 205 aa), AKJ09_RS07425 (WP_169927345.1, 184 aa), AKJ09_RS07885 (WP_240488417.1, 203 aa), AKJ09_RS07935 (WP_205633640.1, 191 aa), AKJ09_RS07975 (WP_146646584.1, 179 aa), AKJ09_RS08060 (WP_169927366.1, 184 aa), AKJ09_RS08155 (WP_146646619.1, 188 aa), AKJ09_RS08555 (WP_169927387.1, 183 aa), AKJ09_RS08725 (WP_169927393.1, 198 aa), AKJ09_RS08970 (WP_240488424.1, 194 aa), AKJ09_RS09050 (WP_169927400.1, 190 aa), AKJ09_RS09150 (WP_146646810.1, 222 aa), AKJ09_RS09905 (WP_146646955.1, 195 aa), AKJ09_RS09935 (WP_146646960.1, 223 aa), AKJ09_RS10125 (WP_205633666.1, 188 aa), AKJ09_RS10435 (WP_146647048.1, 177 aa), AKJ09_RS10470 (WP_169927428.1, 194 aa), AKJ09_RS10485 (WP_146647058.1, 172 aa), AKJ09_RS10680 (WP_205633678.1, 196 aa), AKJ09_RS11555 (WP_146647251.1, 179 aa), AKJ09_RS11920 (WP_169927468.1, 202 aa), AKJ09_RS12085 (WP_146647347.1, 345 aa), AKJ09_RS12155 (WP_169927473.1, 295 aa), AKJ09_RS12445 (WP_146647409.1, 201 aa), AKJ09_RS12550 (WP_146647429.1, 193 aa), AKJ09_RS13115 (WP_146647538.1, 299 aa), AKJ09_RS13270 (WP_205633699.1, 179 aa), AKJ09_RS13835 (WP_146647675.1, 219 aa), AKJ09_RS14435 (WP_146647783.1, 184 aa), AKJ09_RS14615 (WP_169927542.1, 189 aa), AKJ09_RS14740 (WP_146647838.1, 185 aa), AKJ09_RS15525 (WP_146647980.1, 184 aa), AKJ09_RS16070 (WP_146648081.1, 219 aa), AKJ09_RS16420 (WP_169927584.1, 289 aa), AKJ09_RS16460 (WP_240488495.1, 243 aa), AKJ09_RS18000 (WP_169927628.1, 156 aa), AKJ09_RS18060 (WP_146648444.1, 177 aa), AKJ09_RS18305 (WP_240488513.1, 188 aa), AKJ09_RS18580 (WP_169927647.1, 196 aa), AKJ09_RS18610 (WP_146648546.1, 175 aa), AKJ09_RS18735 (WP_146648569.1, 192 aa), AKJ09_RS19270 (WP_146648665.1, 280 aa), AKJ09_RS19830 (WP_146648766.1, 215 aa), AKJ09_RS20180 (WP_146648835.1, 198 aa), AKJ09_RS20460 (WP_146648889.1, 211 aa), AKJ09_RS20505 (WP_146648898.1, 204 aa), AKJ09_RS20560 (WP_169927701.1, 199 aa), AKJ09_RS20740 (WP_146648943.1, 196 aa), AKJ09_RS21625 (WP_146649105.1, 284 aa), AKJ09_RS22090 (WP_169927744.1, 176 aa), AKJ09_RS22195 (WP_169927749.1, 215 aa), AKJ09_RS22245 (WP_146649218.1, 340 aa), AKJ09_RS22305 (WP_146649229.1, 197 aa), AKJ09_RS22395 (WP_146649246.1, 287 aa), AKJ09_RS22555 (WP_146649275.1, 281 aa), AKJ09_RS22880 (WP_146649334.1, 281 aa), AKJ09_RS23095 (WP_169927772.1, 176 aa), AKJ09_RS23395 (WP_146649429.1, 213 aa), AKJ09_RS24045 (WP_169927810.1, 198 aa), AKJ09_RS24585 (WP_169927827.1, 179 aa), AKJ09_RS24630 (WP_146649757.1, 194 aa), AKJ09_RS24700 (WP_169927830.1, 177 aa), AKJ09_RS24765 (WP_240488579.1, 174 aa), AKJ09_RS24810 (WP_146649819.1, 340 aa), AKJ09_RS25200 (WP_146649938.1, 264 aa), AKJ09_RS25695 (WP_146650126.1, 183 aa), AKJ09_RS25970 (WP_146650256.1, 182 aa), AKJ09_RS26305 (WP_146650376.1, 190 aa), AKJ09_RS26370 (WP_146650398.1, 207 aa), AKJ09_RS27360 (WP_240488967.1, 164 aa), AKJ09_RS27440 (WP_169927914.1, 217 aa), AKJ09_RS28120 (WP_146650947.1, 196 aa), AKJ09_RS28845 (WP_146651082.1, 198 aa), AKJ09_RS29270 (WP_146651158.1, 210 aa), AKJ09_RS29615 (WP_169927972.1, 174 aa), AKJ09_RS29650 (WP_146651227.1, 213 aa), AKJ09_RS29975 (WP_240488632.1, 187 aa), AKJ09_RS30175 (WP_146651327.1, 184 aa), AKJ09_RS30485 (WP_146651385.1, 183 aa), AKJ09_RS30610 (WP_146651405.1, 251 aa), AKJ09_RS30635 (WP_146651409.1, 185 aa), AKJ09_RS30875 (WP_169928009.1, 166 aa), AKJ09_RS31130 (WP_146651494.1, 216 aa), AKJ09_RS31260 (WP_169928015.1, 172 aa), AKJ09_RS31325 (WP_169928016.1, 166 aa), AKJ09_RS31335 (WP_146651533.1, 161 aa), AKJ09_RS31560 (WP_240488647.1, 196 aa), AKJ09_RS31695 (WP_146651598.1, 338 aa), AKJ09_RS31770 (WP_146651611.1, 164 aa), AKJ09_RS31830 (WP_169928031.1, 171 aa), AKJ09_RS31880 (WP_146651632.1, 284 aa), AKJ09_RS31965 (WP_169928035.1, 178 aa), AKJ09_RS31975 (WP_146651650.1, 330 aa), AKJ09_RS32325 (WP_146651713.1, 194 aa), AKJ09_RS32440 (WP_240488660.1, 172 aa), AKJ09_RS32495 (WP_169928045.1, 177 aa), AKJ09_RS32610 (WP_146651764.1, 193 aa), AKJ09_RS32690 (WP_169928055.1, 197 aa), AKJ09_RS33100 (WP_146651850.1, 207 aa), AKJ09_RS33580 (WP_146651935.1, 183 aa), AKJ09_RS33840 (WP_169928086.1, 205 aa), AKJ09_RS34600 (WP_146652118.1, 188 aa), AKJ09_RS35255 (WP_146652236.1, 184 aa), AKJ09_RS35435 (WP_146652271.1, 188 aa), AKJ09_RS35460 (WP_146652276.1, 164 aa), AKJ09_RS36235 (WP_146652416.1, 305 aa), AKJ09_RS36495 (WP_240488709.1, 498 aa), AKJ09_RS36775 (WP_146652515.1, 302 aa), AKJ09_RS37625 (WP_169928179.1, 167 aa), AKJ09_RS38195 (WP_146652768.1, 206 aa), AKJ09_RS39615 (WP_146653019.1, 200 aa), AKJ09_RS39850 (WP_240488781.1, 218 aa), AKJ09_RS40685 (WP_146653219.1, 230 aa), AKJ09_RS41080 (WP_146653294.1, 201 aa), AKJ09_RS41420 (WP_240488798.1, 182 aa), AKJ09_RS41475 (WP_146653366.1, 183 aa), AKJ09_RS41885 (WP_146653440.1, 212 aa), AKJ09_RS42265 (WP_205633945.1, 180 aa), AKJ09_RS42380 (WP_169928314.1, 197 aa), AKJ09_RS42475 (WP_146653551.1, 220 aa), AKJ09_RS42585 (WP_169928316.1, 207 aa), AKJ09_RS42970 (WP_169928333.1, 169 aa), AKJ09_RS43475 (WP_240488825.1, 225 aa), AKJ09_RS44615 (WP_146653948.1, 479 aa), AKJ09_RS45165 (WP_146654052.1, 204 aa), AKJ09_RS45390 (WP_169928421.1, 192 aa), AKJ09_RS45440 (WP_146654105.1, 165 aa), AKJ09_RS45615 (WP_146654134.1, 289 aa), AKJ09_RS45780 (WP_146654164.1, 189 aa), AKJ09_RS46420 (WP_169928473.1, 203 aa), AKJ09_RS46570 (WP_275936757.1, 286 aa), AKJ09_RS47430 (WP_169928521.1, 200 aa), AKJ09_RS47665 (WP_146654515.1, 179 aa), AKJ09_RS48185 (WP_146654609.1, 173 aa), AKJ09_RS48240 (WP_240488882.1, 203 aa), AKJ09_RS48270 (WP_169928553.1, 167 aa), AKJ09_RS48335 (WP_146654637.1, 226 aa), AKJ09_RS48465 (WP_169928563.1, 193 aa), AKJ09_RS48635 (WP_169928568.1, 189 aa), AKJ09_RS49895 (WP_146654924.1, 190 aa), AKJ09_RS50015 (WP_169928636.1, 200 aa), AKJ09_RS50285 (WP_240488904.1, 195 aa), AKJ09_RS50425 (WP_146655021.1, 191 aa), AKJ09_RS51295 (WP_169928673.1, 200 aa), AKJ09_RS51350 (WP_146655193.1, 202 aa), AKJ09_RS51555 (WP_169928682.1, 283 aa), AKJ09_RS51995 (WP_240488919.1, 200 aa), AKJ09_RS52100 (WP_146655327.1, 198 aa), AKJ09_RS52140 (WP_146655335.1, 181 aa), AKJ09_RS52220 (WP_146655351.1, 180 aa), AKJ09_RS52600 (WP_275936604.1, 188 aa), AKJ09_RS52730 (WP_169927321.1, 188 aa), AKJ09_RS53280 (WP_169927848.1, 191 aa), AKJ09_RS54815 (WP_146647695.1, 259 aa), AKJ09_RS54830 (WP_240488474.1, 91 aa), AKJ09_RS55800 (WP_146653589.1, 396 aa)
- RpoN, DNA-directed RNA polymerase specialized sigma subunit, sigma54 homolog (COG1508): AKJ09_RS42140 (WP_146653488.1, 507 aa)
- RpoZ, DNA-directed RNA polymerase, subunit K/omega (COG1758): AKJ09_RS15375 (WP_146647952.1, 80 aa)
- FliA, DNA-directed RNA polymerase specialized sigma subunit (COG1191): AKJ09_RS00010 (WP_146644865.1, 192 aa), AKJ09_RS00015 (WP_169927128.1, 205 aa), AKJ09_RS06320 (WP_169927303.1, 239 aa), AKJ09_RS34225 (WP_146652054.1, 244 aa), AKJ09_RS34880 (WP_169928115.1, 266 aa)
- RPC10, DNA-directed RNA polymerase, subunit RPC12/RpoP, contains C4-type Zn-finger (COG1996): AKJ09_RS15175 (WP_240488486.1, 314 aa)
Not found in this genome: RpoE (COG3343), RpoEps (COG5503), RpoF (COG1460), RPB5 (COG2012), RPB7 (COG1095), RPB9 (COG1594), RPB11 (COG1761)
